One subsystem of Gut microbiome atlas model msp_0117, a genome-scale metabolic model of Butyricimonas sp. Marseille-P4593 (metagenomic species pangenome msp_0117): 9 reactions.
The model file names no subsystems; reactions are grouped by the subsystem or pathway that their identifiers have in BiGG, VMH, KEGG or MetaCyc, so a group may be only a fragment of its pathway.

1. UDP-N-acetylmuramoyl-L-alanyl-D-glutamyl-L-lysine:alanyl-D-alanine, EC 6.3.2.10
   ATP + Ala-Ala + UDP-N-acetylmuramoyl-L-alanyl-D-glutamyl-L-lysine → ADP + Phosphate + H+ + UDP-N-acetylmuramoyl-L-alanyl-D-glutamyl-L-lysyl-D-alanyl-D-alanine  (cytosol)

2. UDP-N-acetylmuramoyl-L-alanyl-D-glutamyl-L-lysine:alanyl-D-alanine, EC 6.3.2.10
   ATP + Ala-Ala + UDP-N-acetylmuramoyl-L-alanyl-gamma-D-glutamyl-L-lysine → ADP + Phosphate + H+ + UDPMurAc(oyl-L-Ala-D-gamma-Glu-L-Lys-D-Ala-D-Ala)  (cytosol)

3. UDPMurAc(oyl-L-Ala-D-gamma-Glu-L-Lys-D-Ala-D-Ala):undecaprenyl-, EC 2.7.8.13
   Undecaprenylphosphate + UDPMurAc(oyl-L-Ala-D-gamma-Glu-L-Lys-D-Ala-D-Ala) ⇌ UMP + MurAc(oyl-L-Ala-D-gamma-Glu-L-Lys-D-Ala-D-Ala)-diphospho- undecaprenol  (cytosol)

4. UDPMurAc(oyl-L-Ala-D-gamma-Glu-L-Lys-D-Ala-D-Ala):undecaprenyl-, EC 2.7.8.13
   Undecaprenylphosphate + UDP-N-acetylmuramoyl-L-alanyl-D-glutamyl-6-carboxy-L-lysyl-D-alanyl- D-alanine ⇌ UMP + Undecaprenyl-diphospho-N-acetylmuramoyl-L-alanyl-D-glutamyl-meso-2-6-diaminopimeloyl-D-alanyl-D-alanine  (cytosol)

5. UDP-N-acetylglucosamine-N-acetylmuramyl-(pentapeptide)pyrophosphoryl-undecaprenol N-acetylglucosamine transferase, EC 2.4.1.227
   UDP-N-acetylglucosamine + Undecaprenyl-diphospho-N-acetylmuramoyl-L-alanyl-D-glutamyl-meso-2-6-diaminopimeloyl-D-alanyl-D-alanine ⇌ UDP + Undecaprenyl-diphospho-N-acetylmuramoyl--N-acetylglucosamine-L-ala-D-glu-meso-2-6-diaminopimeloyl-D-ala-D-ala  (cytosol)

6. UDP-N-acetylglucosamine-N-acetylmuramyl-(pentapeptide)pyrophosphoryl-undecaprenol N-acetylglucosamine transferase, EC 2.4.1.227
   UDP-N-acetylglucosamine + MurAc(oyl-L-Ala-D-gamma-Glu-L-Lys-D-Ala-D-Ala)-diphospho- undecaprenol ⇌ UDP + Undecaprenyl-diphospho-N-acetylmuramoyl-(N-acetylglucosamine)-L-alanyl-gamma-D-glutamyl-L-lysyl-D-alanyl-D-alanine  (cytosol)

7. Undecaprenyl-diphospho-N-acetylmuramoyl-(N-acetylglucosamine)-, EC 6.3.1.2
   ATP + NH3 + Undecaprenyl-diphospho-N-acetylmuramoyl-(N-acetylglucosamine)-L-alanyl-gamma-D-glutamyl-L-lysyl-D-alanyl-D-alanine → ADP + Phosphate + H+ + Undecaprenyl-diphospho-N-acetylmuramoyl-(N-acetylglucosamine)-L-alanyl-D-isoglutaminyl-L-lysyl-D-alanyl-D-alanine  (cytosol)

8. L-alanyl-tRNA:undecaprenyl-diphospho-N-acetylmuramoyl-(N-acetylglucosamine)-L-alanyl-gamma-D-glutamyl-L-lysyl-D-alanyl-D-alanine N6-alanyltransferase, EC 2.3.2.10
   Undecaprenyl-diphospho-N-acetylmuramoyl-(N-acetylglucosamine)-L-alanyl-gamma-D-glutamyl-L-lysyl-D-alanyl-D-alanine + L-Alanyl-tRNA ⇌ tRNA(Ala) + Undecaprenyl-diphospho-N-acetylmuramoyl-(N-acetylglucosamine)-L-alanyl-gamma-D-glutamyl-L-lysyl-(L-alanyl)-D-alanyl-D-alanine  (cytosol)

9. Undecaprenyl-diphosphate phosphohydrolase, EC 3.6.1.27
   H2O + Bactoprenyl diphosphate → Phosphate + H+ + Undecaprenylphosphate  (cytosol)

Subsystem: Peptidoglycan biosynthesis